Adenosylcobalamin biosynthesis in Frankia casuarinae

Class: Cofactor biosynthesis. Proteins placed by automatic annotation (unreviewed entries).

Sub-pathway: cob(II)yrinate a,c-diamide from precorrin-2 (aerobic route)
Step 9 of 10: hydrogenobyrinic acid a,c-diamide synthase (glutamine-hydrolyzing) (EC 6.3.5.9). Genes: cobB (Francci3_2297, Q2JAM7)
  hydrogenobyrinate + 2 L-glutamine + 2 ATP + 2 H2O = hydrogenobyrinate a,c-diamide + 2 L-glutamate + 2 ADP + 2 phosphate + 2 H(+) [RHEA:12544]

Sub-pathway: adenosylcobalamin from cob(II)yrinate a,c-diamide
Step 2 of 7: corrinoid adenosyltransferase (EC 2.5.1.17). Genes: Francci3_3704 (Q2J6N6)
  2 cob(II)alamin + reduced [electron-transfer flavoprotein] + 2 ATP = 2 adenosylcob(III)alamin + 2 triphosphate + oxidized [electron-transfer flavoprotein] + 3 H(+) [RHEA:28671]
  2 cob(II)yrinate a,c diamide + reduced [electron-transfer flavoprotein] + 2 ATP = 2 adenosylcob(III)yrinate a,c-diamide + 2 triphosphate + oxidized [electron-transfer flavoprotein] + 3 H(+) [RHEA:11528]
Step 5 of 7: adenosylcobinamide-phosphate guanylyltransferase (EC 2.7.7.62); adenosylcobinamide kinase (EC 2.7.1.156). Genes: Francci3_3129 (Q2J8A6)
  adenosylcob(III)inamide phosphate + GTP + H(+) = adenosylcob(III)inamide-GDP + diphosphate [RHEA:22712]
  adenosylcob(III)inamide + ATP = adenosylcob(III)inamide phosphate + ADP + H(+) [RHEA:15769]
  adenosylcob(III)inamide + GTP = adenosylcob(III)inamide phosphate + GDP + H(+) [RHEA:15765]

Not placed at a step:
Other members. Genes: Francci3_2980 (Q2J8Q5), cobD (Francci3_2604, Q2J9S6), Francci3_1523 (Q2JCU3), Francci3_1522 (Q2JCU4), Francci3_1521 (Q2JCU5), Francci3_1520 (Q2JCU6)
